carotenoid cleavage

Organism: Zea mays M37W
Source: MaizeGDB_E2P2_M37W E2P2 pathway table (computationally predicted pathway/genome database)

Steps:
1. β-carotene + dioxygen => all-trans-10'-apo-β-carotenal + β-ionone (EC 1.13.11.71; RXN-10741)
   no enzyme is linked to this step in the database
2. all-trans-10'-apo-β-carotenal + dioxygen => 13-apo-β-carotenone + (2E,4E,6E)-4-methylocta-2,4,6-trienedial (EC 1.13.11.70; RXN-12393)
   enzyme: all-trans-10'-apo-beta-carotenal 13,14-cleaving dioxygenase, encoded by Zm00032ab157150
3. all-trans-lycopene + 2 dioxygen => 4,9-dimethyldodeca-2,4,6,8,10-pentaene-1,12-dial + 2 pseudoionone (RXN-12394)
   no enzyme is linked to this step in the database
4. all-trans-lycopene + 2 dioxygen => 4,9,13-trimethyltetradeca-2,4,6,8,10,12-hexaene-1,14-dial + pseudoionone + geranial (RXN-12395)
   no enzyme is linked to this step in the database
5. all-trans-lycopene + 2 dioxygen => pseudoionone + 4,8,13-trimethylhexadeca-heptaenedial + sulcatone (RXN-12396)
   no enzyme is linked to this step in the database
6. zeaxanthin + 2 dioxygen => crocetin dialdehyde + 2 (3S)-3-hydroxycyclocitral (EC 1.14.99.42; RXN-8469)
   no enzyme is linked to this step in the database
7. all-trans-lycopene + 2 dioxygen => 2 sulcatone + bixin aldehyde (EC 1.13.12; RXN-8236)
   no enzyme is linked to this step in the database
8. violaxanthin + 2 dioxygen => 2 5,6-epoxy-3-hydroxy-9-apo-β-caroten-9-one + 4,9-dimethyldodeca-2,4,6,8,10-pentaene-1,12-dial (EC 1.13.11; RXN-7886)
   no enzyme is linked to this step in the database
9. zeaxanthin + 2 dioxygen => 2 3-hydroxy-β-ionone + 4,9-dimethyldodeca-2,4,6,8,10-pentaene-1,12-dial (EC 1.14.99; RXN-7885)
   no enzyme is linked to this step in the database
10. lutein + 2 dioxygen => 3-hydroxy-β-ionone + 3-hydroxy-9-apo-δ-caroten-9-one + 4,9-dimethyldodeca-2,4,6,8,10-pentaene-1,12-dial (EC 1.13.11; RXN-7884)
   no enzyme is linked to this step in the database
11. β-carotene + 2 dioxygen => 2 β-ionone + 4,9-dimethyldodeca-2,4,6,8,10-pentaene-1,12-dial (EC 1.13.11; RXN-7883)
   no enzyme is linked to this step in the database

Genes (1): Zm00032ab157150

Identifier: PWY-6806
Synonyms: carotenoid degradation; apocarotenoid biosynthesis
Pathway class: Metabolic Clusters; Terpenoid Degradation
Evidence in the reference record: experimental
References: PMID 11316814, 19120446, 15342640

Summary (from the reference record of this pathway):
Carotenoid cleavage dioxygenases (CCD) catalyze the oxidative cleavage of C-C double-bonds in carotenoids forming apocarotenoids [PMID 16616608, 20670614]. Apocarotenoids is a diverse class of compounds that play important physiological roles. For example, vitamin A (retinol and retinal) is required for vision in animals, abscisic acid is required for seed development in plants, and many small volatile aroma compounds such as beta-ionone give the characteristic of fruits and flowers. Some CCDs recognize specific carotenoid substrates, whereas others act upon a broad range of substrates. Some cleave specific double bonds while others can cleave double bonds at different positions. So far the best characterized plant CCDs include CCD1, CCD4, CCD7, CCD8, ZCD and LCD. CCD1 and CCD4 have been isolated from a number of plant species [PMID 11316814, 19264332, 15584954, 19120446, 18611853]. They generally show promiscuity in choice of substrates. For example, the rice CCD1, like the Arabidopsis CCD1, cleaves both linear and cyclic carotenoids at the 9,10 and 9',10' positions. In addition, the rice CCD1 also cleaves 5',6' and 7',8' double bonds in combination with cleavage at the 9,10 double bond [PMID 19120446]. The Arabidopsis CCD7 catalyzes a specific asymmetric 9,10-cleavage of beta-carotene to produce beta-ionone (C13) and 10'-apo-beta-carotenal (C27) [PMID 15342640]. 10'-apo-beta-carotenal is further cleaved by CCD8 [PMID 15342640]. ZCD from Crocus sativus is a zeaxanthin-specific CCD that cleaves 7,8(7',8') double bonds [PMID 12509521]. LCD from Bixa orellana is a lycopene-specific CCD that recognizes 5,6(5',6') double bonds [PMID 12829782]. Besides CCDs, Nine-cis-epoxy-carotenoid dioxygenases (NCEDs) is another enzyme class that catalyzes the oxidative cleavage of carotenoids. They specifically cleave the 11,12(11',12') double bond of 9-cis-violaxanthin or 9-cis-neoxanthin which leads to the synthesis of abscisic acid in plants [PMID 11532178].
